Gut microbiome atlas model msp_0434: Glycine, serine and threonine metabolism
Organism: unclassified Ruminococcus (metagenomic species pangenome msp_0434)
15 reactions.
The model file names no subsystems; reactions are grouped by the subsystem or pathway that their identifiers have in BiGG, VMH, KEGG or MetaCyc, so a group may be only a fragment of its pathway.

1. ATP:L-aspartate 4-phosphotransferase, EC 2.7.2.4
   ATP + L-Aspartate + H+ <-> ADP + 4-Phospho-L-aspartate  (cytosol)

2. L-Aspartate-4-semialdehyde:NADP+ oxidoreductase (phosphorylating), EC 1.2.1.11
   NADP + Phosphate + L-Aspartate4-semialdehyde <-> NADPH + 4-Phospho-L-aspartate  (cytosol)

3. 5,10-Methylenetetrahydrofolate:glycine hydroxymethyltransferase, EC 2.1.2.1
   H2O + Glycine + 5-10-Methylenetetrahydrofolate <-> L-Serine + Tetrahydrofolate  (cytosol)

4. L-serine ammonia-lyase, EC 4.2.1.13, 4.3.1.15, 4.3.1.17, 4.3.1.19
   L-Serine -> NH3 + Pyruvate  (cytosol)

5. L-Serine hydro-lyase (adding indoleglycerol-phosphate), EC 4.2.1.20
   L-Serine + Indoleglycerol phosphate -> H2O + L-Tryptophan + Glyceraldehyde3-phosphate  (cytosol)

6. L-Cystathionine Lysteine-lyase (deaminating), EC 4.4.1.1
   H2O + Cystathionine <-> NH3 + L-Cysteine + 2-Oxobutyrate  (cytosol)

7. ATP:L-homoserine O-phosphotransferase, EC 2.7.1.39
   ATP + L-Homoserine -> ADP + O-Phospho-L-homoserine  (cytosol)

8. O-Phospho-L-homoserine phospho-lyase (adding water), EC 4.2.3.1, 4.2.99.2
   H2O + O-Phospho-L-homoserine -> Phosphate + H+ + L-Threonine  (cytosol)

9. L-threonine ammonia-lyase, EC 4.3.1.19
   L-Threonine -> NH3 + 2-Oxobutyrate  (cytosol)

10. Ectoine hydro-lyase, EC 4.2.1.108
   H2O + Ectoine -> N-gamma-Acetyldiaminobutyrate  (cytosol)

11. Glycine:2-oxoglutarate aminotransferase, EC 2.6.1.4
   2-Oxoglutarate + Glycine <-> L-Glutamate + Glyoxalate  (cytosol)

12. 3-Phosphoserine:2-oxoglutarate aminotransferase, EC 2.6.1.52
   2-Oxoglutarate + phosphoserine <-> L-Glutamate + 3-Phosphonooxypyruvate  (cytosol)

13. L-2,4-diaminobutyrate:2-oxoglutarate 4-aminotransferase, EC 2.6.1.76
   L-Glutamate + L-Aspartate4-semialdehyde <-> 2-Oxoglutarate + L-2,4-Diaminobutyrate  (cytosol)

14. L-2,4-diaminobutanoate carboxy-lyase, EC 4.1.1.86
   H+ + L-2,4-Diaminobutyrate -> CO2 + 1,3-Propanediamine  (cytosol)

15. 3-Phospho-D-glycerate:NAD+ 2-oxidoreductase, EC 1.1.1.95
   NADH + H+ + 3-Phosphonooxypyruvate -> NAD + 3-Phosphoglycerate  (cytosol)